Starch and sucrose metabolism in Fusobacterium nucleatum subsp vincentii ATCC 49256
Subsystem of AGORA2 Fusobacterium nucleatum subsp vincentii ATCC 49256, a genome-scale metabolic model of Fusobacterium nucleatum subsp vincentii ATCC 49256, version 2.01. It holds 7 reactions and 4 genes.

- Maltose + maltotriose → D-glucose + Maltotetraose in the cytosol. Amylomaltase (maltotriose) (EC 2.4.1.25), encoded by Fusobacterium_nucleatum_subsp_vincentii_ATCC_49256.RAST.CDS.394.
- Maltose + Maltotetraose → D-glucose + maltopentaose in the cytosol. Amylomaltase (maltotetraose) (EC 2.4.1.25), encoded by Fusobacterium_nucleatum_subsp_vincentii_ATCC_49256.RAST.CDS.394.
- Maltose + maltopentaose → D-glucose + Maltohexaose in the cytosol. Amylomaltase (maltopentaose) (EC 2.4.1.25), encoded by Fusobacterium_nucleatum_subsp_vincentii_ATCC_49256.RAST.CDS.394.
- Maltose + Maltohexaose → D-glucose + maltoheptaose in the cytosol. Amylomaltase (maltohexaose) (EC 2.4.1.25), encoded by Fusobacterium_nucleatum_subsp_vincentii_ATCC_49256.RAST.CDS.394.
- ADP alpha-D-glucoside(2-) → ADP + Glycogen + H+ in the cytosol. glycogen synthase (ADPGlc) (EC 2.4.1.21), encoded by Fusobacterium_nucleatum_subsp_vincentii_ATCC_49256.RAST.CDS.389.
- Glycogen + phosphate → D-Glucose 1-phosphate in the cytosol. glycogen phosphorylase, encoded by Fusobacterium_nucleatum_subsp_vincentii_ATCC_49256.RAST.CDS.393.
- CTP + D-Glucose 1-phosphate + H+ ⇌ CDPglucose + Diphosphate in the cytosol. Glucose-1-phosphate cytidylyltransferase (EC 2.7.7.33), encoded by Fusobacterium_nucleatum_subsp_vincentii_ATCC_49256.RAST.CDS.682.